Organism: Solanum lycopersicum
Source: MapMan bin assignment (PLAZA 5.0)

Genes assigned to this bin (1):
- LOC101251808 (uncharacterized LOC101251808)

MapMan bin: RNA biosynthesis > transcriptional regulation > transcription factor (S1Fa)
Identifier: 15.5.31
Parent bin: RNA biosynthesis > transcriptional regulation
